GMP biosynthesis in Pseudomonas syringae

Class: Purine metabolism. Proteins placed by automatic annotation (unreviewed entries).

Sub-pathway: GMP from XMP (L-Gln route)
Step 1 of 1: GMP synthase (glutamine-hydrolyzing) (EC 6.3.5.2). Genes: guaA (IV01_21700, A0A085VCC4)
  XMP + L-glutamine + ATP + H2O = GMP + L-glutamate + AMP + diphosphate + 2 H(+) [RHEA:11680]
